A KEGG organism pathway
Organism: Cinclus cinclus (white-throated dipper) (Eukaryotes > Animals > Birds > Passeriformes)
Derived from the reference map by orthology, which does not show that the pathway is active here.
Only part of this genome's gene assignments is listed here.

Reaction sequence 1:
(1) D-Mannose => D-Mannose 6-phosphate. ATP + D-Mannose <=> ADP + D-Mannose 6-phosphate (R01326, EC 2.7.1.1). Catalysed by hexokinase: 134046293, 134046294, HK3 (134049848), 134054619.
(2) D-Mannose 6-phosphate <=> D-Mannose 1-phosphate (R01818, EC 5.4.2.8). Catalysed by phosphomannomutase: PMM1 (134043228), PMM2 (134050454).
(3) D-Mannose 1-phosphate => GDP-mannose. GTP + D-Mannose 1-phosphate <=> Diphosphate + GDP-mannose (R00885, EC 2.7.7.13). Catalysed by mannose-1-phosphate guanylyltransferase: GMPPA (134047364), GMPPB (134048671).

Reaction sequence 2:
(1) GDP-mannose => GDP-4-dehydro-6-deoxy-D-mannose. GDP-mannose <=> GDP-4-dehydro-6-deoxy-D-mannose + H2O (R00888, EC 4.2.1.47). Catalysed by GDPmannose 4,6-dehydratase: GMDS (134047912).
(2) GDP-4-dehydro-6-deoxy-D-mannose => GDP-L-fucose. GDP-L-fucose + NADP+ <=> GDP-4-dehydro-6-deoxy-D-mannose + NADPH + H+ (R05692, EC 1.1.1.271). Catalysed by GDP-L-fucose synthase: GFUS (134050989).

Further reactions:
  D-Fructose 6-phosphate <=> D-Mannose 6-phosphate. D-Mannose 6-phosphate <=> D-Fructose 6-phosphate (R00772, EC 5.3.1.8). Catalysed by mannose-6-phosphate isomerase: MPI (134049107).
  D-Fructose => D-Fructose 6-phosphate. ATP + D-Fructose <=> ADP + D-Fructose 6-phosphate (R00760, EC 2.7.1.1). Catalysed by hexokinase: 134046293, 134046294, HK3, 134054619.
  D-Fructose 6-phosphate => D-Fructose 1,6-bisphosphate. ATP + D-Fructose 6-phosphate <=> ADP + D-Fructose 1,6-bisphosphate (R00756, EC 2.7.1.11). Catalysed by 6-phosphofructokinase 1: PFKP (134044629), PFKL (134047522), PFKM (134055031).
  D-Fructose 1,6-bisphosphate => D-Fructose 6-phosphate. D-Fructose 1,6-bisphosphate + H2O <=> D-Fructose 6-phosphate + Orthophosphate (R00762, EC 3.1.3.11). Catalysed by fructose-1,6-bisphosphatase I: 134056432, 134056467.
  D-Fructose 1,6-bisphosphate <=> D-Glyceraldehyde 3-phosphate. D-Fructose 1,6-bisphosphate <=> Glycerone phosphate + D-Glyceraldehyde 3-phosphate (R01068, EC 4.1.2.13). Catalysed by fructose-bisphosphate aldolase, class I: ALDOC (134052570), 134056501.
  D-Glyceraldehyde 3-phosphate <=> Glycerone phosphate (R01015, EC 5.3.1.1). Catalysed by triosephosphate isomerase (TIM): TPI1 (134058289).
  beta-D-Fructose 2,6-bisphosphate => D-Fructose 6-phosphate. beta-D-Fructose 2,6-bisphosphate + H2O <=> D-Fructose 6-phosphate + Orthophosphate (R00763, EC 3.1.3.46). Catalysed by 6-phosphofructo-2-kinase / fructose-2,6-biphosphatase 3: PFKFB3 (134043439); fructose-2,6-bisphosphatase: TIGAR (134042994); 6-phosphofructo-2-kinase / fructose-2,6-biphosphatase 1: PFKFB1 (134055673); 6-phosphofructo-2-kinase / fructose-2,6-biphosphatase 2: PFKFB2 (134054195); 6-phosphofructo-2-kinase / fructose-2,6-biphosphatase 4: 134048948.
  D-Fructose => D-Fructose 1-phosphate. ATP + D-Fructose <=> ADP + D-Fructose 1-phosphate (R00866, EC 2.7.1.3). Catalysed by ketohexokinase: KHK (134041527).
  D-Fructose 1-phosphate <=> Glycerone phosphate + D-Glyceraldehyde (R02568, EC 4.1.2.13). Catalysed by fructose-bisphosphate aldolase, class I: ALDOC, 134056501.
  D-Glyceraldehyde => D-Glyceraldehyde 3-phosphate. ATP + D-Glyceraldehyde <=> ADP + D-Glyceraldehyde 3-phosphate (R01059, EC 2.7.1.28). Catalysed by triose/dihydroxyacetone kinase / FAD-AMP lyase (cyclizing): TKFC (134044821).
  beta-D-Fructose 2,6-bisphosphate => beta-D-Fructose 6-phosphate. beta-D-Fructose 2,6-bisphosphate + H2O <=> beta-D-Fructose 6-phosphate + Orthophosphate (R02731, EC 3.1.3.46). Catalysed by 6-phosphofructo-2-kinase / fructose-2,6-biphosphatase 3: PFKFB3; fructose-2,6-bisphosphatase: TIGAR.
  D-Sorbitol <=> D-Fructose. D-Sorbitol + NAD+ <=> D-Fructose + NADH + H+ (R00875, EC 1.1.1.14). Catalysed by L-iditol 2-dehydrogenase: SORD (134049141).
  D-Sorbitol <=> alpha-D-Glucose. D-Sorbitol + NADP+ <=> alpha-D-Glucose + NADPH + H+ (R01787, EC 1.1.1.21). Catalysed by aldehyde reductase: 134043024, 134043025, 134043027, 134043763, 134043872, 134043874.
  L-Fucose => L-Fucose 1-phosphate. ATP + L-Fucose <=> ADP + L-Fucose 1-phosphate (R03161, EC 2.7.1.52). Catalysed by fucokinase: FCSK (134048300).
  L-Fucose 1-phosphate <=> GDP-L-fucose. GTP + L-Fucose 1-phosphate <=> Diphosphate + GDP-L-fucose (R01951, EC 2.7.7.30). Catalysed by fucose-1-phosphate guanylyltransferase: FPGT (134047035).

Name of this pathway: Fructose and mannose metabolism - Cinclus cinclus (white-throated dipper)
KEGG pathway ccic00051
Class: Metabolism > Carbohydrate metabolism

Modules complete in this genome:
  GDP-L-Fuc biosynthesis, GDP-Man => GDP-L-Fuc (M01016)
  GDP-Man biosynthesis, Man => GDP-Man (M01015)
  GDP-Man biosynthesis, Fru-6P => GDP-Man (M01000)
